Glycine biosynthesis in Novosphingobium umbonatum

Class: Amino-acid biosynthesis. Proteins placed by automatic annotation (unreviewed entries).

Sub-pathway: glycine from L-serine
Step 1 of 1: glycine hydroxymethyltransferase (EC 2.1.2.1). Genes: glyA (EOE18_04905, A0A3S2V899)
  (6R)-5,10-methylene-5,6,7,8-tetrahydrofolate + glycine + H2O = (6S)-5,6,7,8-tetrahydrofolate + L-serine [RHEA:15481]
